Organism: Quercus lobata
Source: MapMan bin assignment (PLAZA 5.0)

Genes assigned to this bin (1):
- POLD2 (DNA polymerase delta small subunit)

MapMan bin: Cell cycle organisation > DNA replication > elongation > DNA polymerase delta complex > component POLD2
Identifier: 13.2.3.2.2
Parent bin: Cell cycle organisation > DNA replication > elongation > DNA polymerase delta complex
